One subsystem of 16bestgem Fucus serratus MALE, a genome-scale metabolic model of Fucus serratus: 3 reactions and 5 genes.

1. L-aspartate oxidase
   L-aspartate + dioxygen → H+ + 2-iminosuccinate + hydrogen peroxide  (cytosol)
   Genes: F_serratus_M_contig116_1304_1 and F_serratus_M_contig1212_1678_1

2. quinolinate synthase
   2-iminosuccinate + glycerone phosphate → quinolinate + 2 H2O + phosphate  (cytosol)
   Genes: F_serratus_M_contig1041_436_1

3. Nicotinate-nucleotide:pyrophosphate phosphoribosyltransferase
   5-phospho-α-D-ribose 1-diphosphate + quinolinate + 2 H+ → β-nicotinate D-ribonucleotide + diphosphate + CO2  (cytosol)
   Genes: (F_serratus_M_contig519_15200_1) or (F_serratus_M_contig299_9661_1)

Subsystem: superpathway of nicotine biosynthesis